Organism: Zootermopsis nevadensis. Proteins placed by automatic annotation (unreviewed entries).

Member: tRNA (guanine(46)-N(7))-methyltransferase (EC 2.1.1.33). Genes: L798_00696 (A0A067QUF5)
  guanosine(46) in tRNA + S-adenosyl-L-methionine = N(7)-methylguanosine(46) in tRNA + S-adenosyl-L-homocysteine [RHEA:42708]
Other members. Genes: L798_12225 (A0A067QVS8)

Pathway: N(7)-methylguanine-tRNA biosynthesis (trna modification) in Zootermopsis nevadensis.
